One subsystem of EMBL GEMs Streptomyces cattleya NRRL 8057 DSM 46488, a genome-scale metabolic model of Streptomyces cattleya NRRL 8057 DSM 46488: 4 reactions and 6 genes.
The model file names no subsystems; reactions are grouped by the subsystem or pathway that their identifiers have in BiGG, VMH, KEGG or MetaCyc, so a group may be only a fragment of its pathway.

1. 2-oxoglutarate synthase (rev), EC 1.2.7.3
   2-Oxoglutarate + CoA + H+ + Oxidized ferredoxin => CO2 + Succinyl-CoA + Reduced ferredoxin  (cytosol)

2. Pyruvate carboxylase, EC 6.4.1.1
   ATP + Bicarbonate + Pyruvate => ADP + H+ + Oxaloacetate + Phosphate  (cytosol)
   Genes: WP_014145342.1 or WP_014627076.1

3. Pyruvate dehydrogenase (dihydrolipoamide dehydrogenase) reversible, EC 1.8.1.4
   NAD+ + Dihydrolipoamide => H+ + NADH + Lipoamide  (cytosol)
   Genes: WP_014140894.1 or WP_014144391.1 or (WP_014144529.1 and WP_014628686.1)

4. Oxoglutarate dehydrogenase (lipoamide), EC 1.2.4.2
   2-Oxoglutarate + H+ + Lipoamide <=> CO2 + S Succinyldihydrolipoamide  (cytosol)

Subsystem: TCA cycle